Protein degradation > 26S proteasome > 20S core protease > alpha-type subunits > alpha type-7 component
Chondrus crispus, MapMan bin assignment (Mercator4 X4, Ensembl Plants 39)

Identifier: 19.2.1.1.7
Parent bin: Protein degradation > 26S proteasome > 20S core protease > alpha-type subunits

Genes assigned to this bin (1):
- CHC_T00005699001 (hypothetical protein)
